Glycolysis in Pseudomonas viridiflava ICMP 13104

Class: Carbohydrate degradation. Proteins placed by automatic annotation (unreviewed entries).

Sub-pathway: D-glyceraldehyde 3-phosphate and glycerone phosphate from D-glucose
Step 2 of 4: glucose-6-phosphate isomerase (EC 5.3.1.9). Genes: pgi (AO067_14340, A0A0W0HXN7)
  alpha-D-glucose 6-phosphate = beta-D-fructose 6-phosphate [RHEA:11816]
Step 4 of 4: fructose-bisphosphate aldolase (EC 4.1.2.13). Genes: AO067_02490 (A0A0W0HLR3)
  beta-D-fructose 1,6-bisphosphate = D-glyceraldehyde 3-phosphate + dihydroxyacetone phosphate [RHEA:14729]

Sub-pathway: D-glyceraldehyde 3-phosphate from glycerone phosphate
Step 1 of 1: triose-phosphate isomerase (EC 5.3.1.1). Genes: tpiA (AO067_14910, A0A0W0H2T6)
  D-glyceraldehyde 3-phosphate = dihydroxyacetone phosphate [RHEA:18585]

Sub-pathway: pyruvate from D-glyceraldehyde 3-phosphate
Step 2 of 5: phosphoglycerate kinase (EC 2.7.2.3). Genes: pgk (AO067_02510, A0A0W0HMC9)
  (2R)-3-phosphoglycerate + ATP = (2R)-3-phospho-glyceroyl phosphate + ADP [RHEA:14801]
Step 3 of 5: phosphoglycerate mutase (2,3-diphosphoglycerate-dependent) (EC 5.4.2.11); phosphoglycerate mutase (2,3-diphosphoglycerate-independent) (EC 5.4.2.12). Genes: gpmI (AO067_03295, A0A0W0ID98)
  (2R)-2-phosphoglycerate = (2R)-3-phosphoglycerate [RHEA:15901]
Step 4 of 5: phosphopyruvate hydratase (EC 4.2.1.11). Genes: eno (AO067_08105, A0A0W0IGF1)
  (2R)-2-phosphoglycerate = phosphoenolpyruvate + H2O [RHEA:10164]
Step 5 of 5: pyruvate kinase (EC 2.7.1.40). Genes: AO067_15655 (A0A0W0HNT5)
  pyruvate + ATP = phosphoenolpyruvate + ADP + H(+) [RHEA:18157]
